Pathway: Toluene degradation - Rhodoferax ferrireducens
KEGG pathway rfr00623
Organism: Rhodoferax ferrireducens (Prokaryotes > Bacteria > Betaproteobacteria > Rhodoferax)
Projected from a reference pathway through KEGG orthologs, so not all of it need apply to this organism.
Class: Metabolism > Xenobiotics biodegradation and metabolism

Reactions:
3-Chloro-2-methyldienelactone => 3-Chloro-2-methylmaleylacetate. 3-Chloro-2-methyldienelactone + H2O <=> 3-Chloro-2-methylmaleylacetate (R09220, EC 3.1.1.45). Catalysed by carboxymethylenebutenolidase: Rfer_3313, Rfer_3810.
2-Chloro-5-methyl-cis-dienelactone => 2-Chloro-5-methylmaleylacetate. 2-Chloro-5-methyl-cis-dienelactone + H2O <=> 2-Chloro-5-methylmaleylacetate (R09222, EC 3.1.1.45). Catalysed by carboxymethylenebutenolidase: Rfer_3313, Rfer_3810.
